Organism: Spinacia oleracea
Source: PlantRegMap
Method: promoter scan with the factor's binding motif, no further support

Genes with the motif in their promoter (600):
Sp_214081z18279, Sp_164801z7078, Sp_208141z12949, Sp_086110_nusy, Sp_005290_yuzh, Sp_187581z9157, Sp_143110_zjzn, Sp_050210_xoar, Sp_111021z4164, Sp_125410_dxqh, Sp_123430_incz, Sp_207821z12363, Sp_198720_xhwm, Sp_208231z13299, Sp_151880_payx, Sp_051990_ayqu, Sp_012020_wqqs, Sp_178170_ufup, Sp_009550_amof, Sp_135020_cynx, Sp_049210_nzhy, Sp_185580_kmst, Sp_124960_hjdg, Sp_039141z1473, Sp_145030_gkzz,
Sp_092311z3278, Sp_015181z710, Sp_163280_hnzd, Sp_175980_rkyn, Sp_023341z919, Sp_208821z15160, Sp_002271z81, Sp_136810_pddp, Sp_082200_juke, Sp_077100_aepx, Sp_181671z8447, Sp_103870_wsrh, Sp_156400_mhyy, Sp_136150_sgqj, Sp_107150_peqn, Sp_157480_eiyp, Sp_145310_stzw, Sp_020000_tejy, Sp_043580_ptof, Sp_024631z962, Sp_209101z15776, Sp_055520_oqtk, Sp_116010_dixi, Sp_031530_inhm, Sp_093740_gssh,
Sp_092780_hhnz, Sp_091160_ruoa, Sp_104440_ptru, Sp_111160_erqu, Sp_017400_qqpq, Sp_053370_xkzq, Sp_098920_reun, Sp_114840_uxap, Sp_107380_cotx, Sp_117930_mcdr, Sp_122070_ecfu, Sp_181481z8429, Sp_208741z14836, Sp_163811z6818, Sp_109380_faao, Sp_145520_hhou, Sp_196660_adwp, Sp_025390_xzmd, Sp_193781z10016, Sp_019360_wfou, Sp_090940_utys, Sp_094070_gdnq, Sp_016611z749, Sp_198400_ifdq, Sp_078480_sqed,
Sp_112310_ojpe, Sp_002680_uzsd, Sp_199591z10898, Sp_090680_icpf, Sp_188550_huor, Sp_008790_mkud, Sp_139310_tsjd, Sp_202921z11436, Sp_060870_ayep, Sp_005060_cahi, Sp_208041z12616, Sp_117601z4471, Sp_001350_qszu, Sp_077280_zzjk, Sp_053720_eyns, Sp_099290_hfgs, Sp_135220_zpoq, Sp_139300_cpzh, Sp_190351z9608, Sp_157940_acdw, Sp_171450_rfaj, Sp_019100_mtqx, Sp_208591z14555, Sp_169960_pamq, Sp_202931z11461,
Sp_210960_gqmz, Sp_208241z13479, Sp_099190_kdyt, Sp_000710_hroc, Sp_008220_ifuz, Sp_136271z5200, Sp_016490_dxhq, Sp_014581z697, Sp_012390_chhd, Sp_107211z3896, Sp_143401z5537, Sp_094870_eyma, Sp_035260_uoqm, Sp_206880_hwas, Sp_044120_gwip, Sp_190191z9566, Sp_087320_osjm, Sp_209711z16475, Sp_114760_ghhw, Sp_130370_egdr, Sp_186230_irfu, Sp_034780_tmuc, Sp_088240_iixk, Sp_204010_xyhu, Sp_005351z294,
Sp_007560_tfun, Sp_115460_rynk, Sp_028760_kgon, Sp_144330_pdzi, Sp_125260_gshw, Sp_181821z8454, Sp_026131z1008, Sp_208691z14749, Sp_216480_akng, Sp_199960_garc, Sp_207811z12247, Sp_117180_tapi, Sp_207821z12303, Sp_037680_fxrq, Sp_208211z13288, Sp_069800_ofqf, Sp_055170_djnm, Sp_060840_hcxm, Sp_061360_dwsd, Sp_055120_cgzy, Sp_075070_mpjs, Sp_208231z13382, Sp_004870_ngmz, Sp_083461z2961, Sp_208391z13853,
Sp_161680_twzc, Sp_209581z16335, Sp_050590_tryw, Sp_105560_cwrn, Sp_023400_dngm, Sp_197450_kpjx, Sp_018750_iakx, Sp_208591z14500, Sp_001320_zqgm, Sp_137700_zxdt, Sp_090320_qfne, Sp_064311z2285, Sp_160090_wfni, Sp_168520_yjgq, Sp_069060_mdte, Sp_205910_kidh, Sp_073320_jdhp, Sp_184250_gxsp, Sp_008450_hemf, Sp_207071z12136, Sp_164801z7102, Sp_024080_gjrz, Sp_096090_twmd, Sp_208391z13850, Sp_208211z13264,
Sp_058310_drrk, Sp_091220_eiot, Sp_088220_wwpy, Sp_170200_ftdh, Sp_077710_wsnm, Sp_075531z2656, Sp_140630_ymey, Sp_005331z221, Sp_033650_qdon, Sp_152500_apue, Sp_200120_yeti, Sp_101080_hakd, Sp_090810_tysp, Sp_137490_zcdn, Sp_016710_trks, Sp_207061z12135, Sp_049370_wwum, Sp_168631z7399, Sp_129550_wyjs, Sp_211570_odnc, Sp_132270_dise, Sp_006940_gape, Sp_079771z2770, Sp_087130_tcqj, Sp_049500_xdeo,
Sp_063010_gqfx, Sp_079950_sjfz, Sp_204800_zqqw, Sp_103161z3739, Sp_005860_fgmk, Sp_088840_gyip, Sp_021330_smui, Sp_055230_wtkc, Sp_063650_qygm, Sp_090450_azqr, Sp_166831z7282, Sp_126960_awzd, Sp_055310_naxu, Sp_167941z7372, Sp_011270_tqcr, Sp_141760_xdqo, Sp_021810_twdn, Sp_148310_siww, Sp_208231z13298, Sp_085460_ntza, Sp_080680_pead, Sp_093890_mywa, Sp_101091z3662, Sp_043231z1640, Sp_032970_gitn,
Sp_041260_equt, Sp_184300_doas, Sp_171811z7671, Sp_099620_dhhx, Sp_187830_otik, Sp_131270_cqzt, Sp_183790_xghm, Sp_072160_kwwr, Sp_194081z10057, Sp_001981z74, Sp_185561z8991, Sp_145490_ghad, Sp_102741z3719, Sp_180011z8265, Sp_181380_xpck, Sp_056091z2023, Sp_016770_qwmm, Sp_038400_rjek, Sp_161780_fmti, Sp_015100_zsgn, Sp_025960_zetj, Sp_017680_sear, Sp_164120_rczr, Sp_092870_jcgx, Sp_083990_kpue,
Sp_077110_fsdj, Sp_208541z14255, Sp_197590_uzkk, Sp_163811z6817, Sp_035110_wgdk, Sp_199660_knqf, Sp_032100_wfyo, Sp_187900_egcp, Sp_149120_xizk, Sp_133760_uiyp, Sp_160141z6581, Sp_166650_kasg, Sp_091800_qgng, Sp_014360_rqos, Sp_158150_yjnh, Sp_162590_hkzm, Sp_034161z1306, Sp_164801z7127, Sp_120780_ppyi, Sp_082710_snkx, Sp_001520_mpcs, Sp_089600_kyqd, Sp_127540_qqae, Sp_169290_xijk, Sp_180181z8297,
Sp_160820_yjqt, Sp_162921z6725, Sp_052420_xfts, Sp_128340_jksw, Sp_201980_kios, Sp_171090_izrt, Sp_195890_gqok, Sp_111021z4133, Sp_208781z14940, Sp_200361z10988, Sp_078900_gpnd, Sp_202921z11437, Sp_154380_osza, Sp_195651z10287, Sp_187961z9230, Sp_132090_fjpm, Sp_054910_xowc, Sp_209871z16650, Sp_192630_aiqx, Sp_051450_ypxd, Sp_107140_wido, Sp_208741z14837, Sp_150450_mggf, Sp_061370_zwyg, Sp_064131z2273,
Sp_212020_gttj, Sp_205191z11904, Sp_008010_meew, Sp_138510_cind, Sp_187820_snmf, Sp_173170_uwwy, Sp_130550_akce, Sp_104520_qipm, Sp_151861z5994, Sp_136960_groi, Sp_102250_ywkf, Sp_042820_oddy, Sp_153440_kdst, Sp_078260_mmny, Sp_192620_deqm, Sp_024290_kngr, Sp_036450_tzms, Sp_135640_yhpe, Sp_009070_yrcx, Sp_208541z14254, Sp_033940_zwyp, Sp_034161z1258, Sp_139130_aoyu, Sp_033840_scsg, Sp_071630_wtud,
Sp_193781z9995, Sp_054790_xkjy, Sp_048670_skjq, Sp_195700_qyup, Sp_114970_osyf, Sp_140570_niaf, Sp_153450_gmir, Sp_018400_nujy, Sp_192481z9897, Sp_211591z17617, Sp_199230_wyqx, Sp_210521z17130, Sp_208231z13434, Sp_155230_xudp, Sp_075510_rjes, Sp_183060_xuhc, Sp_117130_kpww, Sp_052520_hqgd, Sp_125970_yyxu, Sp_199300_tseg, Sp_187951z9200, Sp_037100_wzao, Sp_214831z18440, Sp_086580_acww, Sp_005341z262,
Sp_134130_zacg, Sp_041630_atjw, Sp_195750_urxy, Sp_065040_fsoy, Sp_204301z11712, Sp_195780_zwpc, Sp_096900_enci, Sp_186291z9040, Sp_109360_eroi, Sp_208781z14941, Sp_129920_pdnh, Sp_045790_ytow, Sp_070800_gycf, Sp_211290_uzkw, Sp_111960_uieg, Sp_051000_wzcr, Sp_088370_mfhx, Sp_072860_urpo, Sp_202921z11389, Sp_164670_hdau, Sp_134000_joqi, Sp_114010_uhnk, Sp_165580_ugqd, Sp_090540_opgz, Sp_005670_ocsh,
Sp_048410_hsjf, Sp_208231z13311, Sp_047581z1755, Sp_181260_thuw, Sp_192890_eidj, Sp_211591z17616, Sp_210451z17075, Sp_110630_ecew, Sp_141300_rhdd, Sp_174021z7862, Sp_041500_hfnx, Sp_215391z18507, Sp_054850_djxe, Sp_062840_qhca, Sp_194710_uzqd, Sp_208981z15537, Sp_197531z10525, Sp_089720_mgkn, Sp_164781z6998, Sp_176630_tduo, Sp_143060_ioea, Sp_034161z1305, Sp_134980_cfgy, Sp_079740_qmqu, Sp_014990_uemc,
Sp_208441z13976, Sp_071190_srsc, Sp_122960_mqcz, Sp_034161z1325, Sp_031720_pwzj, Sp_093790_ncxm, Sp_080160_dscw, Sp_201530_comt, Sp_208231z13341, Sp_017081z762, Sp_032520_zjrj, Sp_136320_erck, Sp_061990_hshp, Sp_002640_ghwy, Sp_111421z4200, Sp_039690_dmow, Sp_117490_wiii, Sp_030960_nrqm, Sp_083920_qekq, Sp_208041z12615, Sp_078430_ccwd, Sp_208591z14499, Sp_211241z17414, Sp_042970_zass, Sp_092720_qaku,
Sp_164801z7050, Sp_127290_hems, Sp_044800_qttp, Sp_183981z8762, Sp_083490_igqk, Sp_118200_poec, Sp_043010_ajko, Sp_199581z10840, Sp_145480_mmjx, Sp_094281z3374, Sp_155540_uxdq, Sp_036110_jeua, Sp_048030_ewqa, Sp_129450_xnwy, Sp_046001z1717, Sp_190580_kgfr, Sp_133560_dkuj, Sp_063820_sxhr, Sp_101300_ctma, Sp_150410_fkag, Sp_186320_tupj, Sp_186980_fqwp, Sp_180490_axtw, Sp_045950_amfg, Sp_171700_xfph,
Sp_130220_kdkt, Sp_065770_wrrc, Sp_024890_hxda, Sp_020260_hgor, Sp_020640_yect, Sp_105290_kmjf, Sp_044010_jqjo, Sp_199581z10841, Sp_131700_ptos, Sp_192400_hkck, Sp_099580_ekde, Sp_180360_rqpk, Sp_058400_ecdj, Sp_034161z1324, Sp_207450_pnos, Sp_208001z12488, Sp_050950_xizm, Sp_132040_kcwz, Sp_193920_khjc, Sp_007900_auyy, Sp_130541z4970, Sp_030200_fzcp, Sp_133280_ntuf, Sp_082070_jdwe, Sp_176920_dnpr,
Sp_045050_osjk, Sp_208351z13731, Sp_208431z13943, Sp_153830_rdqx, Sp_171651z7647, Sp_114960_gtsx, Sp_141110_tori, Sp_193781z9994, Sp_191940_pjte, Sp_181981z8487, Sp_167830_phfk, Sp_058280_mmyn, Sp_164291z6903, Sp_139850_gpxs, Sp_025240_cnkm, Sp_028620_fyij, Sp_085500_spky, Sp_208031z12548, Sp_082430_tpdz, Sp_192831z9934, Sp_183930_zory, Sp_208821z15230, Sp_076280_oguy, Sp_191500_xeqg, Sp_133281z5088,
Sp_119870_ogtc, Sp_172890_kmpe, Sp_208211z13289, Sp_159221z6531, Sp_209041z15640, Sp_104380_perg, Sp_208391z13852, Sp_211521z17588, Sp_071061z2468, Sp_154520_ewdr, Sp_062611z2224, Sp_056480_egqy, Sp_024670_sfen, Sp_166330_zfme, Sp_208231z13381, Sp_139270_dhuj, Sp_029360_ksmx, Sp_208181z13024, Sp_137500_ijxa, Sp_107920_kmap, Sp_034430_oewm, Sp_019270_ccon, Sp_098910_dxje, Sp_045991z1710, Sp_042910_wwfp,
Sp_095801z3426, Sp_043110_nahs, Sp_053270_spjz, Sp_200491z11006, Sp_188371z9263, Sp_172920_ctky, Sp_159260_xkqq, Sp_072590_smpz, Sp_178860_kdta, Sp_171270_uwmf, Sp_163970_oief, Sp_041800_qawq, Sp_108110_cazn, Sp_208041z12640, Sp_084860_msrg, Sp_038140_kyjf, Sp_016361z738, Sp_129001z4905, Sp_198810_yxek, Sp_205750_rufe, Sp_197561z10572, Sp_128510_roix, Sp_164801z7051, Sp_129470_imcw, Sp_050740_fgdz,
Sp_013940_peni, Sp_095630_rhjq, Sp_208251z13571, Sp_141330_juzx, Sp_034480_qaqj, Sp_013100_qerk, Sp_207981z12453, Sp_109830_says, Sp_152340_fyam, Sp_163150_zwzy, Sp_115130_uqnn, Sp_151410_rxxd, Sp_137530_cknm, Sp_053141z1928, Sp_185050_wsmq, Sp_192080_keap, Sp_208441z13991, Sp_208211z13230, Sp_045590_qdat, Sp_112000_dhwu, Sp_205370_hreu, Sp_149140_cwds, Sp_092861z3317, Sp_152860_ayqs, Sp_083910_knhp,
Sp_139150_rxqn, Sp_186950_uzmo, Sp_178430_cwhy, Sp_179730_sczq, Sp_163740_soii, Sp_208441z13975, Sp_077880_zwgq, Sp_117790_whqy, Sp_171301z7548, Sp_016460_yeze, Sp_210281z16909, Sp_112800_jfpo, Sp_154841z6165, Sp_137650_ogcn, Sp_199710_jrts, Sp_207520_khcy, Sp_208251z13555, Sp_100750_wpda, Sp_140160_hqrj, Sp_200510_qzcm, Sp_179330_dgkt, Sp_112300_qxar, Sp_110250_hdss, Sp_054170_onud, Sp_194731z10100

Regulon: Sp_155820_caso targets
